# RNA polymerase - Osmia bicornis bicornis (red mason bee)
KEGG pathway obb03020
Organism: Osmia bicornis bicornis (red mason bee) (Eukaryotes > Animals > Insects > Hymenoptera)
Projected from a reference pathway through KEGG orthologs, so not all of it need apply to this organism.
Class: Genetic Information Processing > Transcription

Genes:
RpII140 (114879324): DNA-directed RNA polymerase II subunit RPB2 [K03010; EC 2.7.7.6]
RpII215 (114877171): DNA-directed RNA polymerase II subunit RPB1 [K03006; EC 2.7.7.6]
RpII33 (114877361): DNA-directed RNA polymerase II subunit RPB3 [K03011]
Rpb11 (114873235): DNA-directed RNA polymerase II subunit RPB11 [K03008]
Rpb7 (114879465): DNA-directed RNA polymerase II subunit RPB7 isoform X1 [K03015]
RpII15 (114879856): DNA-directed RNA polymerase II subunit RPB9 [K03017]
Polr2M (114875042): DNA-directed RNA polymerase II subunit GRINL1A [K21987]
RpIII128 (114877356): DNA-directed RNA polymerase III subunit RPC2 [K03021; EC 2.7.7.6]
Polr3A (114874140): DNA-directed RNA polymerase III subunit RPC1 [K03018; EC 2.7.7.6]
l(2)37Cg (114880091): probable DNA-directed RNA polymerases I and III subunit RPAC2 [K03020]
Polr1C (114879063): DNA-directed RNA polymerases I and III subunit RPAC1 [K03027]
Polr3C (114873277): DNA-directed RNA polymerase III subunit RPC3 [K03023]
114871648: DNA-directed RNA polymerase III subunit RPC4-like [K03026]
RpIIIC53 (114871656): DNA-directed RNA polymerase III subunit RPC4-like [K03026]
Polr3E (114876328): DNA-directed RNA polymerase III subunit RPC5 [K14721]
Polr3F (114872969): probable DNA-directed RNA polymerase III subunit RPC6 [K03025]
Polr3G (114880283): DNA-directed RNA polymerase III subunit RPC7-like [K03024]
Polr3H (114882525): DNA-directed RNA polymerase III subunit RPC8 [K03022]
crcp (114879375): DNA-directed RNA polymerase III subunit RPC9 [K25304]
Polr3K (114880873): DNA-directed RNA polymerase III subunit RPC10 [K03019]
RpI135 (114875026): DNA-directed RNA polymerase I subunit RPA2 [K03002; EC 2.7.7.6]
RpI1 (114878421): DNA-directed RNA polymerase I subunit RPA1 [K02999; EC 2.7.7.6]
RpI12 (114877653): DNA-directed RNA polymerase I subunit RPA12 [K03000]
Polr1F (114873899): dentin sialophosphoprotein [K03004]
114871445: uncharacterized protein LOC114871445 isoform X1 [K03005]
Rpb5 (114873341): DNA-directed RNA polymerases I, II, and III subunit RPABC1 isoform X1 [K03013]
RpII18 (114873480): DNA-directed RNA polymerases I, II, and III subunit RPABC2 [K03014]
Rpb8 (114876500): DNA-directed RNA polymerases I, II, and III subunit RPABC3 [K03016]
Rpb12 (114874493): DNA-directed RNA polymerases I, II, and III subunit RPABC4 [K03009]
Rpb10 (114872374): DNA-directed RNA polymerases I, II, and III subunit RPABC5 [K03007]
